Coenzyme metabolism > chlorophyll metabolism > chlorophyll catabolism > PAO-phyllobilin pathway > red chlorophyll catabolite reductase (RCCR)
Avicennia marina, MapMan bin assignment (PLAZA 5.0)

Identifier: 7.13.2.5.4
Parent bin: Coenzyme metabolism > chlorophyll metabolism > chlorophyll catabolism > PAO-phyllobilin pathway

Genes assigned to this bin (1):
- MSTRG.23749
